A KEGG organism pathway
Organism: Corynebacterium aquilae (Prokaryotes > Bacteria > Actinomycetota > Corynebacterium)
The steps and any description are KEGG's general ones. This genome's genes are matched to them by orthology.

Genes:
- CAQU_02055: preprotein translocase subunit SecY [K03076]
- CAQU_01600: preprotein translocase subunit SecE [K03073]
- CAQU_06730: preprotein translocase subunit SecG [K03075]
- CAQU_07060: preprotein translocase subunit SecF [K03074]
- CAQU_12690: preprotein translocase subunit YidC [K03217]
- CAQU_02920: preprotein translocase subunit SecA [K03070; EC 7.4.2.8]
- CAQU_08005: hypothetical protein [K03110]
- CAQU_11005: hypothetical protein [K01551; EC 7.3.2.7, 7.3.-.-]
- CAQU_06320: hypothetical protein [K03116]
- CAQU_04810: hypothetical protein [K03117]
- CAQU_06315: hypothetical protein [K03118]
- CAQU_07890: signal peptidase [K03100; EC 3.4.21.89]

Name of this pathway: Protein export - Corynebacterium aquilae
KEGG pathway caqu03060
Class: Genetic Information Processing > Folding, sorting and degradation

The protein export is the active transport of proteins from the cytoplasm to the exterior of the cell, or to the periplasmic compartment in Gram-negative bacteria. The sec dependent pathway is the general protein export system that transports newly synthesized proteins into or across the cell membrane. The translocation channel is formed from a conserved trimeric membrane protein complex, called the Sec61/SecY complex. The twin-arginine translocation (Tat) pathway is another protein transport system that transports folded proteins in bacteria, archaea, and chloroplasts. Many Tat systems comprise three functionally different membrane proteins, TatA, TatB, and TatC, but TatA and TatE seem to have overlapping functions, with TatA having by far the more important role.
